Cell cycle organisation > cell cycle control > cyclin-dependent regulation > cyclin-dependent protein kinase complex > catalytic component CDKE
Brassica oleracea, MapMan bin assignment (PLAZA 5.0)

Identifier: 13.1.1.2.5
Parent bin: Cell cycle organisation > cell cycle control > cyclin-dependent regulation > cyclin-dependent protein kinase complex

Genes assigned to this bin (1):
- BolC9t53857H
